Stc2
Organism: Mus musculus (translated from human by orthology)
Identifier: O88452
Protein name: Stanniocalcin-2

Regulation collected from pathway and interaction resources:
1. Csnk2a1 (Casein kinase II subunit alpha) acts on Stc2 [PhosphoNetworks, PhosphoSite, iPTMnet, phosphoELM; PMID 10947959]
2. Hif1a (Hypoxia-inducible factor 1-alpha) induces transcription of Stc2 [DoRothEA-A, ExTRI, HTRIdb, IntAct, NTNU.Curated, PAZAR, SIGNOR, DoRothEA confidence A; PMID 18394600, 19828020, 23746844]
3. Esr1 (Estrogen receptor) induces transcription of Stc2 [ExTRI, HTRIdb, NTNU.Curated, PAZAR, DoRothEA confidence D; PMID 17486082, 18414489]
4. Ahr induces transcription of Stc2 [ExTRI, NTNU.Curated; PMID 23269473]
5. Ar (Androgen receptor) regulates transcription of Stc2 [HTRIdb; PMID 20610535]
6. Brd4 induces transcription of Stc2 [IntAct; PMID 23746844]
7. E2f4 (Transcription factor E2F4) regulates transcription of Stc2 [HTRIdb; PMID 17531812]
8. Med1 (Mediator of RNA polymerase II transcription subunit 1) induces transcription of Stc2 [IntAct; PMID 23746844]
9. Rela (Transcription factor p65) induces transcription of Stc2 [HTRI, HTRIdb, DoRothEA confidence D; PMID 18226221]
10. Phosphorylation at Ser289 by Csnk2a1 [KEA, PhosphoNetworks, PhosphoSite, phosphoELM; PMID 10947959]
11. Binding partners, no direction known: Adam11 [HPRD, SPIKE; PMID 16169070]; Aifm1 [HPRD, SPIKE; PMID 16169070, 16713569]; Arrb2 [HPRD, SPIKE; PMID 16169070]; Carhsp1 [HPRD, SPIKE; PMID 16169070]; Eif2b3 [HPRD, SPIKE; PMID 16169070]; Pbp2 [HPRD, SPIKE; PMID 16169070]; Pebp1 [HPRD, SPIKE; PMID 16169070]; Polr2c [HPRD, SPIKE; PMID 16169070]; Polr3f [HPRD, SPIKE; PMID 16169070]; Ppp1r8 [HPRD, SPIKE; PMID 16169070]; Ptn [HPRD, SPIKE; PMID 16169070, 16713569]